Organism: Tumebacillus avium. Proteins placed by automatic annotation (unreviewed entries).

Sub-pathway: AMP from ADP
Step 1 of 1: adenylate kinase (EC 2.7.4.3). Genes: adk (CBW65_08425, A0A1Y0IMN4)
  AMP + ATP = 2 ADP [RHEA:12973]

Sub-pathway: AMP from adenine
Step 1 of 1: adenine phosphoribosyltransferase (EC 2.4.2.7). Genes: apt (CBW65_23785, A0A1Y0IW41)
  AMP + diphosphate = 5-phospho-alpha-D-ribose 1-diphosphate + adenine [RHEA:16609]

Pathway: AMP biosynthesis via salvage pathway (purine metabolism) in Tumebacillus avium.
